Organism: Pseudomonas nicosulfuronedens. Proteins placed by automatic annotation (unreviewed entries).

Sub-pathway: phenylpyruvate from prephenate
Step 1 of 1: prephenate dehydratase (EC 4.2.1.51); chorismate mutase (EC 5.4.99.5). Genes: pheA (FAS41_12415, A0A5R9R5A4)
  prephenate + H(+) = 3-phenylpyruvate + CO2 + H2O [RHEA:21648]
  chorismate = prephenate [RHEA:13897]

Pathway: L-phenylalanine biosynthesis (amino-acid biosynthesis) in Pseudomonas nicosulfuronedens.
